Organism: Falsiruegeria litorea R37. Proteins placed by automatic annotation (unreviewed entries).

Sub-pathway: 7,8-diaminononanoate from 8-amino-7-oxononanoate (SAM route)
Step 1 of 1: adenosylmethionine--8-amino-7-oxononanoate transaminase (EC 2.6.1.62). Genes: bioA (TRL7639_04433, A0A1Y5TXY4)
  (8S)-8-amino-7-oxononanoate + S-adenosyl-L-methionine = S-adenosyl-4-methylsulfanyl-2-oxobutanoate + (7R,8S)-7,8-diammoniononanoate [RHEA:16861]

Sub-pathway: biotin from 7,8-diaminononanoate
Step 1 of 2: dethiobiotin synthase (EC 6.3.3.3). Genes: bioD1 (TRL7639_04434, A0A1Y5TUU0)
  (7R,8S)-7,8-diammoniononanoate + CO2 + ATP = (4R,5S)-dethiobiotin + ADP + phosphate + 3 H(+) [RHEA:15805]
  (7R,8S)-8-amino-7-(carboxyamino)nonanoate + ATP = (4R,5S)-dethiobiotin + ADP + phosphate + H(+) [RHEA:63684]
Step 2 of 2: biotin synthase (EC 2.8.1.6). Genes: bioB (TRL7639_04436, A0A1Y5U0G6)
  (4R,5S)-dethiobiotin + (sulfur carrier)-SH + 2 reduced [2Fe-2S]-[ferredoxin] + 2 S-adenosyl-L-methionine = (sulfur carrier)-H + biotin + 2 5'-deoxyadenosine + 2 L-methionine + 2 oxidized [2Fe-2S]-[ferredoxin] [RHEA:22060]

Pathway: biotin biosynthesis (cofactor biosynthesis) in Falsiruegeria litorea R37.
